Fluorobenzoate degradation - Mariluticola halotolerans
KEGG pathway mhar00364
Organism: Mariluticola halotolerans (Prokaryotes > Bacteria > Alphaproteobacteria > Mariluticola)
Derived from the reference map by orthology, which does not show that the pathway is active here.
Class: Metabolism > Xenobiotics biodegradation and metabolism

Reactions
* 5-Fluoromuconolactone => 2-Maleylacetate. 5-Fluoromuconolactone + H2O <=> 2-Maleylacetate + Hydrofluoric acid (R08120, EC 3.1.1.45). Catalysed by carboxymethylenebutenolidase: L1P08_09015.
* 4-Fluoromuconolactone => 2-Maleylacetate. 4-Fluoromuconolactone + H2O <=> 2-Maleylacetate + Hydrofluoric acid (R08121, EC 3.1.1.45). Catalysed by carboxymethylenebutenolidase: L1P08_09015.
